A KEGG organism pathway
Organism: Bifidobacterium subtile (Prokaryotes > Bacteria > Actinomycetota > Bifidobacterium)
Projected from a reference pathway through KEGG orthologs, so not all of it need apply to this organism.

Reactions
  L-Leucine <=> 4-Methyl-2-oxopentanoate. L-Leucine + 2-Oxoglutarate <=> 4-Methyl-2-oxopentanoate + L-Glutamate (R01090, EC 2.6.1.42). Catalysed by branched-chain amino acid aminotransferase: BS3272_06070.
  Enzyme N6-(dihydrolipoyl)lysine => Enzyme N6-(lipoyl)lysine. Enzyme N6-(dihydrolipoyl)lysine + NAD+ <=> Enzyme N6-(lipoyl)lysine + NADH + H+ (R07618, EC 1.8.1.4). Catalysed by dihydrolipoyl dehydrogenase: BS3272_05900.
  Propanoyl-CoA => (S)-Methylmalonyl-CoA. ATP + Propanoyl-CoA + HCO3- <=> ADP + Orthophosphate + (S)-Methylmalonyl-CoA (R01859, EC 6.4.1.3). Catalysed by propionyl-CoA carboxylase beta subunit: BS3272_09215; acetyl-CoA/propionyl-CoA/long-chain acyl-CoA carboxylase, biotin carboxylase, biotin carboxyl carrier protein: BS3272_02470, BS3272_09220.
  Acetyl-CoA <=> Acetoacetyl-CoA. 2 Acetyl-CoA <=> CoA + Acetoacetyl-CoA (R00238, EC 2.3.1.9). Catalysed by acetyl-CoA C-acetyltransferase: BS3272_07705.
  Acetyl-CoA + Acetoacetyl-CoA => (S)-3-Hydroxy-3-methylglutaryl-CoA. (S)-3-Hydroxy-3-methylglutaryl-CoA + CoA <=> Acetyl-CoA + H2O + Acetoacetyl-CoA (R01978, EC 2.3.3.10). Catalysed by hydroxymethylglutaryl-CoA synthase: BS3272_07695.
  (S)-3-Hydroxyisobutyrate <=> (S)-Methylmalonate semialdehyde. (S)-3-Hydroxyisobutyrate + NAD+ <=> (S)-Methylmalonate semialdehyde + NADH + H+ (R05066, EC 1.1.1.31). Catalysed by 3-hydroxyisobutyrate dehydrogenase: BS3272_11020.
  L-Valine <=> 3-Methyl-2-oxobutanoic acid. L-Valine + 2-Oxoglutarate <=> 3-Methyl-2-oxobutanoic acid + L-Glutamate (R01214, EC 2.6.1.42). Catalysed by branched-chain amino acid aminotransferase: BS3272_06070.
  L-Isoleucine <=> (S)-3-Methyl-2-oxopentanoic acid. L-Isoleucine + 2-Oxoglutarate <=> (S)-3-Methyl-2-oxopentanoic acid + L-Glutamate (R02199, EC 2.6.1.42). Catalysed by branched-chain amino acid aminotransferase: BS3272_06070.
  L-3-Aminoisobutanoate <=> (S)-Methylmalonate semialdehyde. L-3-Aminoisobutanoate + 2-Oxoglutarate <=> (S)-Methylmalonate semialdehyde + L-Glutamate (R04188, EC 2.6.1.22). Catalysed by 4-aminobutyrate aminotransferase / (S)-3-amino-2-methylpropionate transaminase / 5-aminovalerate transaminase: gabT (BS3272_11015).

The pathway described above: Valine, leucine and isoleucine degradation - Bifidobacterium subtile
KEGG pathway bsue00280
Class: Metabolism > Amino acid metabolism
